A KEGG organism pathway
Organism: Candidatus Vallotiella adelgis (Prokaryotes > Bacteria > Betaproteobacteria > Vallotiella)
Projected from a reference pathway through KEGG orthologs, so not all of it need apply to this organism.

Genes:
rppH (GJV44_00451): RNA pyrophosphohydrolase [K08311; EC 3.6.1.-]
rne (GJV44_00287): Ribonuclease E [K08300; EC 3.1.26.12]
eno (GJV44_00577): Enolase [K01689; EC 4.2.1.11]
pnp (GJV44_00663): Polyribonucleotide nucleotidyltransferase [K00962; EC 2.7.7.8]
rhlE_1 (GJV44_00680): ATP-dependent RNA helicase RhlE [K11927; EC 5.6.2.7]
rhlE_2 (GJV44_00765): ATP-dependent RNA helicase RhlE [K11927; EC 5.6.2.7]
rnr (GJV44_00130): Ribonuclease R [K12573; EC 3.1.13.1]
rho (GJV44_00188): Transcription termination factor Rho [K03628]
dnaK (GJV44_00403): Chaperone protein DnaK [K04043]
groL (GJV44_00734): 60 kDa chaperonin [K04077; EC 5.6.1.7]
pcnB (GJV44_00400): Poly(A) polymerase I [K00970; EC 2.7.7.19]

The pathway described above: RNA degradation - Candidatus Vallotiella adelgis
KEGG pathway vcv03018
Class: Genetic Information Processing > Folding, sorting and degradation
